AMP biosynthesis via de novo pathway in Gloeobacter kilaueensis JS1

Class: Purine metabolism. Proteins placed by automatic annotation (unreviewed entries).

Sub-pathway: AMP from IMP
Step 1 of 2: adenylosuccinate synthase (EC 6.3.4.4). Genes: purA (GKIL_3091, U5QK58)
  IMP + L-aspartate + GTP = N(6)-(1,2-dicarboxyethyl)-AMP + GDP + phosphate + 2 H(+) [RHEA:15753]
Step 2 of 2: adenylosuccinate lyase (EC 4.3.2.2). Genes: purB (GKIL_2369, U5QLQ1)
  N(6)-(1,2-dicarboxyethyl)-AMP = fumarate + AMP [RHEA:16853]
  (2S)-2-[5-amino-1-(5-phospho-beta-D-ribosyl)imidazole-4-carboxamido]succinate = 5-amino-1-(5-phospho-beta-D-ribosyl)imidazole-4-carboxamide + fumarate [RHEA:23920]
